Organism: Escherichia coli (strain 55989 / EAEC)
Category: Metabolite Pathway / Metabolic
Propagated by homology from SMP0002051

Description
L-Carnitine can stimulate anaerobic growth of E.coli when exogenous electron acceptors (i.e. nitrate, etc.) are absent. During anaerobic growth, E.coli can reduce L-carnitine to γ-butyrobetaine by CoA-linked intermediates when carbon and nitrogen are present in the system. Therefore, L-carnitine may act as external electron acceptor for anaerobic growth as well as generation of an osmoprotectant for cell.

Genes in the diagram
yeaV, ydiD, paaF, ydiO, yfdE

Compounds and other labels in the diagram
3-Dehydroxycarnitine; Adenosine monophosphate; Adenosine triphosphate; Coenzyme A; Crotonobetainyl-CoA; diphosphate; L-Carnitine; L-Carnitinyl-CoA; oxidized electron acceptor; Protein; reduced electron acceptor; Water; γ-Butyrobetainyl-CoA

Pathway: L-Carnitine Degradation I (SMP0468946)